MapMan bin: Cell cycle organisation > DNA replication > initiation > CDC45-recruitment factor (MCM10)
Species: Petunia axillaris
Database: MapMan bin assignment (PLAZA 5.0)
Identifier: 13.2.2.3
Parent bin: Cell cycle organisation > DNA replication > initiation

Genes assigned to this bin (1):
- Peaxi162Scf00362g00651
